Transport, Inner Membrane in Streptacidiphilus albus JL83
Subsystem of EMBL GEMs Streptacidiphilus albus JL83, a genome-scale metabolic model of Streptacidiphilus albus JL83. It holds 122 reactions and 81 genes.
The model file names no subsystems; reactions are grouped by the subsystem or pathway that their identifiers have in BiGG, VMH, KEGG or MetaCyc, so a group may be only a fragment of its pathway.

reaction | equation | compartment | EC | gene rule | PMID
1,2 diacylglycerol transport via flipping (periplasm to cytoplasm, n-C12:0) | 1,2-Diacyl-sn-glycerol (didodecanoyl, n-C12:0) [periplasm] -> 1,2-Diacyl-sn-glycerol (didodecanoyl, n-C12:0) [cytosol] | several | - | - | -
1,2 diacylglycerol transport via flipping (periplasm to cytoplasm, n-C18:0) | 1,2-Diacyl-sn-glycerol (dioctadecanoyl, n-C18:0) [periplasm] -> 1,2-Diacyl-sn-glycerol (dioctadecanoyl, n-C18:0) [cytosol] | several | - | - | -
2-Acyl-sn-glycero-3-phosphatidate (n-C14:1) transporter via facilitated diffusion (periplasm) | 2-tetradec-7-enoyl-sn-glycerol 3-phosphate [periplasm] -> 2-tetradec-7-enoyl-sn-glycerol 3-phosphate [cytosol] | several | - | - | -
2-Acyl-sn-glycero-3-phosphatidate (n-C16:1) transporter via facilitated diffusion (periplasm) | 2-hexadec-9-enoyl-sn-glycerol 3-phosphate [periplasm] -> 2-hexadec-9-enoyl-sn-glycerol 3-phosphate [cytosol] | several | - | - | -
2-Acyl-sn-glycero-3-phosphoethanolamine (n-C14:0) transporter via facilitated diffusion (periplasm) | 2-Acyl-sn-glycero-3-phosphoethanolamine (n-C14:0) [periplasm] -> 2-Acyl-sn-glycero-3-phosphoethanolamine (n-C14:0) [cytosol] | several | - | - | -
2-Acyl-sn-glycero-3-phosphoethanolamine (n-C14:1) transporter via facilitated diffusion (periplasm) | 2-Acyl-sn-glycero-3-phosphoethanolamine (n-C14:1) [periplasm] -> 2-Acyl-sn-glycero-3-phosphoethanolamine (n-C14:1) [cytosol] | several | - | - | -
2-Acyl-sn-glycero-3-phosphoethanolamine (n-C16:0) transporter via facilitated diffusion (periplasm) | 2-Acyl-sn-glycero-3-phosphoethanolamine (n-C16:0) [periplasm] -> 2-Acyl-sn-glycero-3-phosphoethanolamine (n-C16:0) [cytosol] | several | - | - | -
2-Acyl-sn-glycero-3-phosphoethanolamine (n-C16:1) transporter via facilitated diffusion (periplasm) | 2-Acyl-sn-glycero-3-phosphoethanolamine (n-C16:1) [periplasm] -> 2-Acyl-sn-glycero-3-phosphoethanolamine (n-C16:1) [cytosol] | several | - | - | -
2-Acyl-sn-glycero-3-phosphoethanolamine (n-C18:0) transporter via facilitated diffusion (periplasm) | 2-Acyl-sn-glycero-3-phosphoethanolamine (n-C18:0) [periplasm] -> 2-Acyl-sn-glycero-3-phosphoethanolamine (n-C18:0) [cytosol] | several | - | - | -
2-Acyl-sn-glycero-3-phosphoethanolamine (n-C18:1) transporter via facilitated diffusion (periplasm) | 2-Acyl-sn-glycero-3-phosphoethanolamine (n-C18:1) [periplasm] -> 2-Acyl-sn-glycero-3-phosphoethanolamine (n-C18:1) [cytosol] | several | - | - | -
2-Acyl-sn-glycero-3-phosphoglycerol (n-C12:0) transporter via facilitated diffusion (periplasm) | 2-Acyl-sn-glycero-3-phosphoglycerol (n-C12:0) [periplasm] -> 2-Acyl-sn-glycero-3-phosphoglycerol (n-C12:0) [cytosol] | several | - | - | -
2-Acyl-sn-glycero-3-phosphoglycerol (n-C14:0) transporter via facilitated diffusion (periplasm) | 2-Acyl-sn-glycero-3-phosphoglycerol (n-C14:0) [periplasm] -> 2-Acyl-sn-glycero-3-phosphoglycerol (n-C14:0) [cytosol] | several | - | - | -
2-Acyl-sn-glycero-3-phosphoglycerol (n-C14:1) transporter via facilitated diffusion (periplasm) | 2-Acyl-sn-glycero-3-phosphoglycerol (n-C14:1) [periplasm] -> 2-Acyl-sn-glycero-3-phosphoglycerol (n-C14:1) [cytosol] | several | - | - | -
2-Acyl-sn-glycero-3-phosphoglycerol (n-C16:0) transporter via facilitated diffusion (periplasm) | 2-Acyl-sn-glycero-3-phosphoglycerol (n-C16:0) [periplasm] -> 2-Acyl-sn-glycero-3-phosphoglycerol (n-C16:0) [cytosol] | several | - | - | -
2-Acyl-sn-glycero-3-phosphoglycerol (n-C16:1) transporter via facilitated diffusion (periplasm) | 2-Acyl-sn-glycero-3-phosphoglycerol (n-C16:1) [periplasm] -> 2-Acyl-sn-glycero-3-phosphoglycerol (n-C16:1) [cytosol] | several | - | - | -
2-Acyl-sn-glycero-3-phosphoglycerol (n-C18:0) transporter via facilitated diffusion (periplasm) | 2-Acyl-sn-glycero-3-phosphoglycerol (n-C18:0) [periplasm] -> 2-Acyl-sn-glycero-3-phosphoglycerol (n-C18:0) [cytosol] | several | - | - | -
2-Acyl-sn-glycero-3-phosphoglycerol (n-C18:1) transporter via facilitated diffusion (periplasm) | 2-Acyl-sn-glycero-3-phosphoglycerol (n-C18:1) [periplasm] -> 2-Acyl-sn-glycero-3-phosphoglycerol (n-C18:1) [cytosol] | several | - | - | -
2DHGLCNkt tpp | H+ [periplasm] + 2-Dehydro-D-gluconate [periplasm] -> H+ [cytosol] + 2-Dehydro-D-gluconate [cytosol] | several | - | - | -
3,4DHBZ1t LPAREN pp RPAREN | H+ [periplasm] + 3,4-Dihydroxybenzoate [periplasm] <-> H+ [cytosol] + 3,4-Dihydroxybenzoate [cytosol] | several | - | - | -
4-hydroxybenzoaldehyde transport in via proton symport  (periplasm) | H+ [periplasm] + 4-Hydroxybenzaldehyde [periplasm] -> H+ [cytosol] + 4-Hydroxybenzaldehyde [cytosol] | several | - | - | -
4 hydroxyphenylacetate transport in via proton symport periplasm | H+ [periplasm] + 4-Hydroxyphenylacetate [periplasm] -> H+ [cytosol] + 4-Hydroxyphenylacetate [cytosol] | several | - | WP_034087459.1 | -
4-hydroxy-L-threonine transport | H+ [periplasm] + 4-Hydroxy-L-threonine [periplasm] <-> 4-Hydroxy-L-threonine [cytosol] + H+ [cytosol] | several | - | - | -
N-Acetyl-D-glucosamine transport via PEP:Pyr PTS  (periplasm) | Phosphoenolpyruvate [cytosol] + N-Acetyl-D-glucosamine [periplasm] -> N-Acetyl-D-glucosamine 6-phosphate [cytosol] + Pyruvate [cytosol] | several | - | (WP_034087244.1 and WP_034090296.1) or (WP_034087244.1 and WP_034088477.1 and WP_034090296.1) | -
Adenine transport via proton symport (reversible) (periplasm) | Adenine [periplasm] + H+ [periplasm] <-> Adenine [cytosol] + H+ [cytosol] | several | - | WP_034089702.1 | -
D-alanyl-D-alanine (DalaDala) transport via ABC system (periplasm) | ATP [cytosol] + H2O [cytosol] + D-Alanyl-D-alanine [periplasm] -> ADP [cytosol] + D-Alanyl-D-alanine [cytosol] + H+ [cytosol] + Phosphate [cytosol] | several | - | (WP_034086837.1 and WP_034088134.1 and WP_034088658.1 and WP_034088659.1 and WP_063771439.1) or (WP_034087612.1 and WP_034088655.1 and WP_034090060.1 and WP_042439433.1 and WP_081982981.1) | -
L-arabinose transport via proton antiport (periplasm) | L-Arabinose [cytosol] + H+ [periplasm] -> H+ [cytosol] + L-Arabinose [periplasm] | several | - | WP_042439729.1 | -
L-arginine transport via ABC system (periplasm) | ATP [cytosol] + H2O [cytosol] + L-Arginine [periplasm] -> ADP [cytosol] + L-Arginine [cytosol] + H+ [cytosol] + Phosphate [cytosol] | several | 3.6.3.21 | WP_034091556.1 and WP_042438012.1 | -
Arginine/agmatine antiport (periplasm) | Agmatine [cytosol] + L-Arginine [periplasm] <-> L-Arginine [cytosol] + Agmatine [periplasm] | several | - | WP_081983080.1 | -
Butanesulfonate transport via ABC system (periplasm) | ATP [cytosol] + H2O [cytosol] + Butanesulfonate [periplasm] -> ADP [cytosol] + Butanesulfonate [cytosol] + H+ [cytosol] + Phosphate [cytosol] | several | - | (WP_034087779.1 and WP_034087780.1 and WP_034087781.1) or (WP_034090561.1 and WP_042439761.1 and WP_081982716.1) or (WP_034090562.1 and WP_034091254.1 and WP_042439761.1) or (WP_034090562.1 and WP_042439761.1 and WP_081982716.1) | -
Butyrate transport via proton symport, reversible (periplasm) | Butyrate (n-C4:0) [periplasm] + H+ [periplasm] <-> Butyrate (n-C4:0) [cytosol] + H+ [cytosol] | several | - | - | -
Benzaldehyde transport in via proton symport (periplasm) | H+ [periplasm] + Benzaldehyde [periplasm] -> H+ [cytosol] + Benzaldehyde [cytosol] | several | - | - | -
Calcium transport via ABC system (periplasm) | ATP [cytosol] + H2O [cytosol] + Calcium [periplasm] -> ADP [cytosol] + Calcium [cytosol] + H+ [cytosol] + Phosphate [cytosol] | several | 3.6.3.8 | WP_081982542.1 | -
Cellobiose transport via PEPPyr PTS | Phosphoenolpyruvate [cytosol] + Cellobiose [extracellular space] -> Pyruvate [cytosol] + 6pgg c [cytosol] | several | - | - | -
L-Cysteinylglycine (Cys-Gly) transport via ABC system (periplasm) | ATP [cytosol] + H2O [cytosol] + Cys-Gly [periplasm] -> ADP [cytosol] + Cys-Gly [cytosol] + H+ [cytosol] + Phosphate [cytosol] | several | - | WP_034086837.1 and WP_034088134.1 and WP_034088658.1 and WP_034088659.1 and WP_063771439.1 | -
Choline transport via ABC system (periplasm) | ATP [cytosol] + H2O [cytosol] + Choline [periplasm] -> ADP [cytosol] + Choline [cytosol] + H+ [cytosol] + Phosphate [cytosol] | several | - | WP_034088498.1 and WP_042437213.1 and WP_081983279.1 | -
L-carnitine transport via ABC system (periplasm) | ATP [cytosol] + H2O [cytosol] + L-Carnitine [periplasm] -> ADP [cytosol] + L-Carnitine [cytosol] + H+ [cytosol] + Phosphate [cytosol] | several | - | WP_034088498.1 and WP_042437213.1 and WP_081983279.1 | -
L-carnitine outward transport (H+ antiport) | L-Carnitine [periplasm] + H+ [periplasm] <-> L-Carnitine [cytosol] + H+ [cytosol] | several | - | - | -
L-cysteine uptake via ABC system (periplasm) | ATP [cytosol] + H2O [cytosol] + L-Cysteine [periplasm] -> ADP [cytosol] + L-Cysteine [cytosol] + H+ [cytosol] + Phosphate [cytosol] | several | 3.6.3.21 | WP_034091556.1 and WP_034091559.1 and WP_042438012.1 | -
D-alanine transport in via proton symport (periplasm) | D-Alanine [periplasm] + H+ [periplasm] -> D-Alanine [cytosol] + H+ [cytosol] | several | - | - | -
D-arabinose transport via proton antiport (periplasm) | H+ [periplasm] + D Arabinose [cytosol] -> H+ [cytosol] + D Arabinose [periplasm] | several | - | WP_042439729.1 or WP_081982045.1 | -
Ethanesulfonate transport via ABC system (periplasm) | ATP [cytosol] + H2O [cytosol] + Ethanesulfonate [periplasm] -> ADP [cytosol] + Ethanesulfonate [cytosol] + H+ [cytosol] + Phosphate [cytosol] | several | - | (WP_034087779.1 and WP_034087780.1 and WP_034087781.1) or (WP_034090561.1 and WP_042439761.1 and WP_081982716.1) or (WP_034090562.1 and WP_034091254.1 and WP_042439761.1) or (WP_034090562.1 and WP_042439761.1 and WP_081982716.1) | -
Fatty-acid--CoA ligase (butanoate transport via vectoral Co-A coupling) | ATP [cytosol] + CoA [cytosol] + Butyrate (n-C4:0) [periplasm] + H+ [periplasm] -> AMP [cytosol] + Butanoyl-CoA [cytosol] + H+ [cytosol] + Diphosphate [cytosol] | several | - | WP_081982583.1 | -
Iron (III) transport via ABC system (GTP) (periplasm) | GTP [cytosol] + H2O [cytosol] + Fe3+ [periplasm] -> Fe3+ [cytosol] + GDP [cytosol] + H+ [cytosol] + Phosphate [cytosol] | several | - | WP_042436906.1 | -
Enterochelin transport2 via ABC system periplasm | ATP [cytosol] + Enterochelin [cytosol] + H2O [cytosol] -> ADP [cytosol] + H+ [cytosol] + Phosphate [cytosol] + Enterochelin [periplasm] | several | - | WP_081982294.1 | -
Enterochelin transport (secretion) | Enterochelin [cytosol] + H+ [periplasm] -> H+ [cytosol] + Enterochelin [periplasm] | several | - | WP_081982226.1 | -
Sn-glycerol-3-phosphoethanolamine transport via ABC system (periplasm) | ATP [cytosol] + H2O [cytosol] + Sn-Glycero-3-phosphoethanolamine [periplasm] -> ADP [cytosol] + Sn-Glycero-3-phosphoethanolamine [cytosol] + H+ [cytosol] + Phosphate [cytosol] | several | - | WP_034087393.1 and WP_034090571.1 and WP_034091044.1 and WP_081982315.1 | -
D-galactonate transport via proton symport (periplasm) | D-Galactonate [periplasm] + H+ [periplasm] -> D-Galactonate [cytosol] + H+ [cytosol] | several | - | WP_042436434.1 | -
D-galactose transport in via proton symport (periplasm) | D-Galactose [periplasm] + H+ [periplasm] -> D-Galactose [cytosol] + H+ [cytosol] | several | - | WP_034089960.1 | -
D-glucose transport via PEP:Pyr PTS (periplasm) | Phosphoenolpyruvate [cytosol] + D-Glucose [periplasm] -> D-Glucose 6-phosphate [cytosol] + Pyruvate [cytosol] | several | - | (WP_034087244.1 and WP_034090296.1) or (WP_034087244.1 and WP_034088477.1 and WP_034090296.1) | -
D-glucarate transport via proton symport, reversible (periplasm) | D-Glucarate [periplasm] + H+ [periplasm] <-> D-Glucarate [cytosol] + H+ [cytosol] | several | - | WP_034086755.1 | -
D-glucose transport in via proton symport (periplasm) | D-Glucose [periplasm] + H+ [periplasm] -> D-Glucose [cytosol] + H+ [cytosol] | several | - | WP_034089960.1 or WP_042439718.1 | -
D-glucuronate transport via proton symport, reversible (periplasm) | D-Glucuronate [periplasm] + H+ [periplasm] <-> D-Glucuronate [cytosol] + H+ [cytosol] | several | - | WP_034090288.1 or WP_081982041.1 | -
L-glutamine transport via ABC system (periplasm) | ATP [cytosol] + H2O [cytosol] + L-Glutamine [periplasm] -> ADP [cytosol] + L-Glutamine [cytosol] + H+ [cytosol] + Phosphate [cytosol] | several | 3.6.3.21 | WP_034091556.1 and WP_042438012.1 | -
4-aminobutyrate/glutamate antiport (periplasm) | 4-Aminobutanoate [cytosol] + L-Glutamate [periplasm] <-> L-Glutamate [cytosol] + 4-Aminobutanoate [periplasm] | several | - | WP_042437103.1 | -
L-glutamate transport via proton symport, reversible (periplasm) | L-Glutamate [periplasm] + H+ [periplasm] <-> L-Glutamate [cytosol] + H+ [cytosol] | several | - | - | -
Sn-Glycerol 3-phosphate transport via ABC system (periplasm) | ATP [cytosol] + H2O [cytosol] + Glycerol 3-phosphate [periplasm] -> ADP [cytosol] + Glycerol 3-phosphate [cytosol] + H+ [cytosol] + Phosphate [cytosol] | several | 3.6.3.20 | WP_034087393.1 and WP_034090571.1 and WP_034091044.1 and WP_081982315.1 | -
Glycerol transport via channel (periplasm) | Glycerol [cytosol] <-> Glycerol [periplasm] | several | - | WP_042439621.1 (can also be spontaneous) | -
Guanine transport in via proton symport (periplasm) | Guanine [periplasm] + H+ [periplasm] -> Guanine [cytosol] + H+ [cytosol] | several | - | WP_034089702.1 | -
H2O transport via diffusion (periplasm) | H2O [periplasm] <-> H2O [cytosol] | several | - | WP_042440714.1 (can also be spontaneous) | -
H2s transport (periplasm) | Hydrogen sulfide [cytosol] -> Hydrogen sulfide [periplasm] | several | - | none (spontaneous) | -
3-hydroxycinnamic acid transport via proton symport, reversible (periplasm) | 3-hydroxycinnamic acid [periplasm] + H+ [periplasm] <-> 3-hydroxycinnamic acid [cytosol] + H+ [cytosol] | several | - | WP_042436935.1 or WP_081983023.1 or WP_081983158.1 | -
Hexanoate transport via proton symport, reversible (periplasm) | H+ [periplasm] + Hexanoate (n-C6:0) [periplasm] <-> H+ [cytosol] + Hexanoate (n-C6:0) [cytosol] | several | - | - | -
L-histidine transport via ABC system (periplasm) | ATP [cytosol] + H2O [cytosol] + L-Histidine [periplasm] -> ADP [cytosol] + H+ [cytosol] + L-Histidine [cytosol] + Phosphate [cytosol] | several | 3.6.3.21 | WP_034091556.1 and WP_042438012.1 | -
L-histidine reversible transport via proton symport (periplasm) | H+ [periplasm] + L-Histidine [periplasm] <-> H+ [cytosol] + L-Histidine [cytosol] | several | - | - | -
3-(3-hydroxyphenyl)propionate transport via proton symport, reversible (periplasm) | 3-(3-hydroxy-phenyl)propionate [periplasm] + H+ [periplasm] <-> 3-(3-hydroxy-phenyl)propionate [cytosol] + H+ [cytosol] | several | - | WP_042436935.1 or WP_081983023.1 or WP_081983158.1 | -
Hypoxanthine transport in via proton symport (periplasm) | H+ [periplasm] + Hypoxanthine [periplasm] -> H+ [cytosol] + Hypoxanthine [cytosol] | several | - | WP_034089702.1 | -
Hypoxanthine transport (periplasm) | Hypoxanthine [periplasm] <-> Hypoxanthine [cytosol] | several | - | - | -
Isethionate transport via ABC system (periplasm) | ATP [cytosol] + H2O [cytosol] + Isethionic acid [periplasm] -> ADP [cytosol] + H+ [cytosol] + Isethionic acid [cytosol] + Phosphate [cytosol] | several | - | (WP_034087779.1 and WP_034087780.1 and WP_034087781.1) or (WP_034090561.1 and WP_042439761.1 and WP_081982716.1) or (WP_034090562.1 and WP_034091254.1 and WP_042439761.1) or (WP_034090562.1 and WP_042439761.1 and WP_081982716.1) | -
Lactose transport via proton aniport (periplasm) | Lactose [cytosol] + H+ [periplasm] -> H+ [cytosol] + Lactose [periplasm] | several | - | WP_042439729.1 | -
Methanesulfonate transport via ABC system (periplasm) | ATP [cytosol] + H2O [cytosol] + Methanesulfonate [periplasm] -> ADP [cytosol] + H+ [cytosol] + Methanesulfonate [cytosol] + Phosphate [cytosol] | several | - | (WP_034087779.1 and WP_034087780.1 and WP_034087781.1) or (WP_034090561.1 and WP_042439761.1 and WP_081982716.1) or (WP_034090562.1 and WP_034091254.1 and WP_042439761.1) or (WP_034090562.1 and WP_042439761.1 and WP_081982716.1) | -
Phosphatidate transport via ABC system (n-C12:0, periplasm) | ATP [cytosol] + H2O [cytosol] + 1,2-didodecanoyl-sn-glycerol 3-phosphate [cytosol] -> ADP [cytosol] + H+ [cytosol] + Phosphate [cytosol] + 1,2-didodecanoyl-sn-glycerol 3-phosphate [periplasm] | several | - | WP_034087328.1 or WP_034088177.1 | -
Phosphatidate transport via ABC system (n-C14:0, periplasm) | ATP [cytosol] + H2O [cytosol] + 1,2-ditetradecanoyl-sn-glycerol 3-phosphate [cytosol] -> ADP [cytosol] + H+ [cytosol] + Phosphate [cytosol] + 1,2-ditetradecanoyl-sn-glycerol 3-phosphate [periplasm] | several | - | WP_034087328.1 or WP_034088177.1 | -
Phosphatidate transport via ABC system (n-C14:1, periplasm) | ATP [cytosol] + H2O [cytosol] + 1,2-ditetradec-7-enoyl-sn-glycerol 3-phosphate [cytosol] -> ADP [cytosol] + H+ [cytosol] + Phosphate [cytosol] + 1,2-ditetradec-7-enoyl-sn-glycerol 3-phosphate [periplasm] | several | - | WP_034087328.1 or WP_034088177.1 | -
Phosphatidate transport via ABC system (n-C16:1, periplasm) | ATP [cytosol] + H2O [cytosol] + 1,2-dihexadec-9-enoyl-sn-glycerol 3-phosphate [cytosol] -> ADP [cytosol] + H+ [cytosol] + Phosphate [cytosol] + 1,2-dihexadec-9-enoyl-sn-glycerol 3-phosphate [periplasm] | several | - | WP_034087328.1 or WP_034088177.1 | -
Phosphatidate transport via ABC system (n-C18:0, periplasm) | ATP [cytosol] + H2O [cytosol] + 1,2-dioctadecanoyl-sn-glycerol 3-phosphate [cytosol] -> ADP [cytosol] + H+ [cytosol] + Phosphate [cytosol] + 1,2-dioctadecanoyl-sn-glycerol 3-phosphate [periplasm] | several | - | WP_034087328.1 or WP_034088177.1 | -
Phosphatidate transport via ABC system (n-C18:1, periplasm) | ATP [cytosol] + H2O [cytosol] + 1,2-dioctadec-11-enoyl-sn-glycerol 3-phosphate [cytosol] -> ADP [cytosol] + H+ [cytosol] + Phosphate [cytosol] + 1,2-dioctadec-11-enoyl-sn-glycerol 3-phosphate [periplasm] | several | - | WP_034087328.1 or WP_034088177.1 | -
Phenylacetic acid transport via sodium symport MSF | Sodium [periplasm] + Phenylacetic acid [periplasm] <-> Sodium [cytosol] + Phenylacetic acid [cytosol] | several | - | - | -
Phosphatidylethanolamine transport via ABC system (n-C12:0, periplasm) | ATP [cytosol] + H2O [cytosol] + Phosphatidylethanolamine (didodecanoyl, n-C12:0) [cytosol] -> ADP [cytosol] + H+ [cytosol] + Phosphate [cytosol] + Phosphatidylethanolamine (didodecanoyl, n-C12:0) [periplasm] | several | - | WP_034087328.1 or WP_034088177.1 or WP_081982307.1 | -
Phosphatidylethanolamine transport via ABC system (n-C14:0, periplasm) | ATP [cytosol] + H2O [cytosol] + Phosphatidylethanolamine (ditetradecanoyl, n-C14:0) [cytosol] -> ADP [cytosol] + H+ [cytosol] + Phosphate [cytosol] + Phosphatidylethanolamine (ditetradecanoyl, n-C14:0) [periplasm] | several | - | WP_034087328.1 or WP_034088177.1 | -
Phosphatidylethanolamine transport via ABC system (n-C14:1, periplasm) | ATP [cytosol] + H2O [cytosol] + Phosphatidylethanolamine (ditetradec-7-enoyl, n-C14:1) [cytosol] -> ADP [cytosol] + H+ [cytosol] + Phosphate [cytosol] + Phosphatidylethanolamine (ditetradec-7-enoyl, n-C14:1) [periplasm] | several | - | WP_034087328.1 or WP_034088177.1 | -
Phosphatidylethanolamine transport via ABC system (n-C16:0, periplasm) | ATP [cytosol] + H2O [cytosol] + Phosphatidylethanolamine (dihexadecanoyl, n-C16:0) [cytosol] -> ADP [cytosol] + H+ [cytosol] + Phosphate [cytosol] + Phosphatidylethanolamine (dihexadecanoyl, n-C16:0) [periplasm] | several | - | WP_034087328.1 or WP_034088177.1 or WP_081982307.1 | -
Phosphatidylethanolamine transport via ABC system (n-C16:1, periplasm) | ATP [cytosol] + H2O [cytosol] + Phosphatidylethanolamine (dihexadec-9enoyl, n-C16:1) [cytosol] -> ADP [cytosol] + H+ [cytosol] + Phosphate [cytosol] + Phosphatidylethanolamine (dihexadec-9enoyl, n-C16:1) [periplasm] | several | - | WP_034087328.1 or WP_034088177.1 or WP_081982307.1 | -
Phosphatidylethanolamine transport via ABC system (n-C18:0, periplasm) | ATP [cytosol] + H2O [cytosol] + Phosphatidylethanolamine (dioctadecanoyl, n-C18:0) [cytosol] -> ADP [cytosol] + H+ [cytosol] + Phosphate [cytosol] + Phosphatidylethanolamine (dioctadecanoyl, n-C18:0) [periplasm] | several | - | WP_034087328.1 or WP_034088177.1 or WP_081982307.1 | -
Phosphatidylethanolamine transport via ABC system (n-C18:1, periplasm) | ATP [cytosol] + H2O [cytosol] + Phosphatidylethanolamine (dioctadec-11-enoyl, n-C18:1) [cytosol] -> ADP [cytosol] + H+ [cytosol] + Phosphate [cytosol] + Phosphatidylethanolamine (dioctadec-11-enoyl, n-C18:1) [periplasm] | several | - | WP_034087328.1 or WP_034088177.1 or WP_081982307.1 | -
Phosphatidylglycerol transport via ABC system (n-C12:0, periplasm) | ATP [cytosol] + H2O [cytosol] + Phosphatidylglycerol (didodecanoyl, n-C12:0) [cytosol] -> ADP [cytosol] + H+ [cytosol] + Phosphate [cytosol] + Phosphatidylglycerol (didodecanoyl, n-C12:0) [periplasm] | several | - | WP_034087328.1 or WP_034088177.1 | -
Phosphatidylglycerol transport via ABC system (n-C14:0, periplasm) | ATP [cytosol] + H2O [cytosol] + Phosphatidylglycerol (ditetradecanoyl, n-C14:0) [cytosol] -> ADP [cytosol] + H+ [cytosol] + Phosphate [cytosol] + Phosphatidylglycerol (ditetradecanoyl, n-C14:0) [periplasm] | several | - | WP_034087328.1 or WP_034088177.1 | -
Phosphatidylglycerol transport via ABC system (n-C14:1, periplasm) | ATP [cytosol] + H2O [cytosol] + Phosphatidylglycerol (ditetradec-7-enoyl, n-C14:1) [cytosol] -> ADP [cytosol] + H+ [cytosol] + Phosphate [cytosol] + Phosphatidylglycerol (ditetradec-7-enoyl, n-C14:1) [periplasm] | several | - | WP_034087328.1 or WP_034088177.1 | -
Phosphatidylglycerol transport via ABC system (n-C16:0, periplasm) | ATP [cytosol] + H2O [cytosol] + Phosphatidylglycerol (dihexadecanoyl, n-C16:0) [cytosol] -> ADP [cytosol] + H+ [cytosol] + Phosphate [cytosol] + Phosphatidylglycerol (dihexadecanoyl, n-C16:0) [periplasm] | several | - | WP_034087328.1 or WP_034088177.1 | -
Phosphatidylglycerol transport via ABC system (n-C16:1, periplasm) | ATP [cytosol] + H2O [cytosol] + Phosphatidylglycerol (dihexadec-9-enoyl, n-C16:1) [cytosol] -> ADP [cytosol] + H+ [cytosol] + Phosphate [cytosol] + Phosphatidylglycerol (dihexadec-9-enoyl, n-C16:1) [periplasm] | several | - | WP_034087328.1 or WP_034088177.1 | -
Phosphatidylglycerol transport via ABC system (n-C18:0, periplasm) | ATP [cytosol] + H2O [cytosol] + Phosphatidylglycerol (dioctadecanoyl, n-C18:0) [cytosol] -> ADP [cytosol] + H+ [cytosol] + Phosphate [cytosol] + Phosphatidylglycerol (dioctadecanoyl, n-C18:0) [periplasm] | several | - | WP_034087328.1 or WP_034088177.1 | -
Phosphatidylglycerol transport via ABC system (n-C18:1, periplasm) | ATP [cytosol] + H2O [cytosol] + Phosphatidylglycerol (dioctadec-11-enoyl, n-C18:1) [cytosol] -> ADP [cytosol] + H+ [cytosol] + Phosphate [cytosol] + Phosphatidylglycerol (dioctadec-11-enoyl, n-C18:1) [periplasm] | several | - | WP_034087328.1 or WP_034088177.1 | -
Phosphatidylglycerophosphate transport via ABC system (n-C16:0, periplasm) | ATP [cytosol] + H2O [cytosol] + Phosphatidylglycerophosphate (dihexadecanoyl, n-C16:0) [cytosol] -> ADP [cytosol] + H+ [cytosol] + Phosphate [cytosol] + Phosphatidylglycerophosphate (dihexadecanoyl, n-C16:0) [periplasm] | several | - | WP_034087328.1 or WP_034088177.1 or WP_081982307.1 | -
Protoheme transport via ABC system (periplasm) | ATP [cytosol] + H2O [cytosol] + Protoheme [cytosol] -> ADP [cytosol] + H+ [cytosol] + Phosphate [cytosol] + Protoheme [periplasm] | several | 3.6.3.41 | - | -
Inorganic diphosphatase (one proton translocation) (periplasm) | H2O [cytosol] + Diphosphate [cytosol] -> 2 Phosphate [cytosol] + H+ [periplasm] | several | 3.6.1.1 | WP_034089606.1 | -
L-proline transport via ABC system (periplasm) | ATP [cytosol] + H2O [cytosol] + L-Proline [periplasm] -> ADP [cytosol] + H+ [cytosol] + Phosphate [cytosol] + L-Proline [cytosol] | several | - | WP_034088498.1 and WP_042437213.1 and WP_081983279.1 | -
L-proline reversible transport via proton symport (periplasm) | H+ [periplasm] + L-Proline [periplasm] <-> H+ [cytosol] + L-Proline [cytosol] | several | - | - | -
L-Prolinylglycine (Pro-Gly) transport via ABC system (periplasm) | ATP [cytosol] + H2O [cytosol] + L-Prolinylglycine [periplasm] -> ADP [cytosol] + H+ [cytosol] + Phosphate [cytosol] + L-Prolinylglycine [cytosol] | several | - | WP_034086837.1 and WP_034088134.1 and WP_034088658.1 and WP_034088659.1 and WP_063771439.1 | -
Putrescine transport via ABC system (periplasm) | ATP [cytosol] + H2O [cytosol] + Putrescine [periplasm] -> ADP [cytosol] + H+ [cytosol] + Phosphate [cytosol] + Putrescine [cytosol] | several | 3.6.3.31 | (WP_034088547.1 and WP_034089404.1 and WP_052069587.1 and WP_081982490.1) or (WP_034089403.1 and WP_034089404.1 and WP_052069587.1 and WP_081982490.1) | -
Putrescine transport in via proton symport | H+ [periplasm] + Putrescine [periplasm] -> H+ [cytosol] + Putrescine [cytosol] | several | - | WP_034089378.1 | -
D-ribose transport via ABC system (periplasm) | ATP [cytosol] + H2O [cytosol] + D-Ribose [periplasm] -> ADP [cytosol] + H+ [cytosol] + Phosphate [cytosol] + D-Ribose [cytosol] | several | 3.6.3.17 | WP_034091601.1 or (WP_034086907.1 and WP_042440090.1 and WP_042440092.1 and WP_081982044.1) | -
Salmochelin S4 transport via ABC system periplasm | ATP [cytosol] + H2O [cytosol] + Salmochelin-S4 [cytosol] -> ADP [cytosol] + H+ [cytosol] + Phosphate [cytosol] + Salmochelin-S4 [periplasm] | several | - | WP_081982294.1 | -
Salicin transport via PEPPyr  periplasm | Phosphoenolpyruvate [cytosol] + Salicin [periplasm] -> Pyruvate [cytosol] + Salicin 6-phosphate [cytosol] | several | - | - | -
Spermidine transport via ABC system (periplasm) | ATP [cytosol] + H2O [cytosol] + Spermidine [periplasm] -> ADP [cytosol] + H+ [cytosol] + Phosphate [cytosol] + Spermidine [cytosol] | several | 3.6.3.31 | (WP_034088547.1 and WP_034089404.1 and WP_052069587.1 and WP_081982490.1) or (WP_034089403.1 and WP_034089404.1 and WP_052069587.1 and WP_081982490.1) | -
Sulfoacetate transport via ABC system (periplasm) | ATP [cytosol] + H2O [cytosol] + Sulfoacetate [periplasm] -> ADP [cytosol] + H+ [cytosol] + Phosphate [cytosol] + Sulfoacetate [cytosol] | several | - | (WP_034087779.1 and WP_034087780.1 and WP_034087781.1) or (WP_034090561.1 and WP_042439761.1 and WP_081982716.1) or (WP_034090562.1 and WP_034091254.1 and WP_042439761.1) or (WP_034090562.1 and WP_042439761.1 and WP_081982716.1) | -
D Tartrate facilitated transport periplasm | D-tartrate [periplasm] <-> D-tartrate [cytosol] | several | - | - | -
Taurine transport via ABC system (periplasm) | ATP [cytosol] + H2O [cytosol] + Taurine [periplasm] -> ADP [cytosol] + H+ [cytosol] + Phosphate [cytosol] + Taurine [cytosol] | several | 3.6.3.36 | (WP_034087779.1 and WP_034087780.1 and WP_034087781.1) or (WP_034090562.1 and WP_042439761.1 and WP_081982716.1) | -
Uracil transport in via proton symport (periplasm) | H+ [periplasm] + Uracil [periplasm] -> H+ [cytosol] + Uracil [cytosol] | several | - | WP_034087599.1 | -
Urea transport via facilitate diffusion (periplasm) | Urea [periplasm] <-> Urea [cytosol] | several | - | WP_042439621.1 or WP_081983348.1 | -
Vanillateproton symport transport | H+ [periplasm] + Vanillate [periplasm] <-> H+ [cytosol] + Vanillate [cytosol] | several | - | WP_081982356.1 | -
D-xylose transport via ABC system (periplasm) | ATP [cytosol] + H2O [cytosol] + D-Xylose [periplasm] -> ADP [cytosol] + H+ [cytosol] + Phosphate [cytosol] + D-Xylose [cytosol] | several | - | (WP_034091601.1 and WP_081982663.1 and WP_081982665.1) or (WP_042440090.1 and WP_081982663.1 and WP_081982665.1) | -
D-xylose transport in via proton symport (periplasm) | H+ [periplasm] + D-Xylose [periplasm] -> H+ [cytosol] + D-Xylose [cytosol] | several | - | WP_034087199.1 | -
Arsenate reversible transport via symport (periplasm) | H+ [periplasm] + Arsenate [periplasm] <-> Arsenate [cytosol] + H+ [cytosol] | several | - | WP_034089169.1 | -
Arsenate transporter via sodium antiport (periplasm) | Arsenate [cytosol] + Sodium [periplasm] -> Sodium [cytosol] + Arsenate [periplasm] | several | - | - | -
Iron (II) transport via ABC system (GTP) (periplasm) | GTP [cytosol] + H2O [cytosol] + Fe2+ [periplasm] -> Fe2+ [cytosol] + GDP [cytosol] + H+ [cytosol] + Phosphate [cytosol] | several | - | WP_042436906.1 | -
Iron(II) transport out via antiport (periplasm) | Fe2+ [cytosol] + H+ [periplasm] + Potassium [periplasm] -> H+ [cytosol] + Potassium [cytosol] + Fe2+ [periplasm] | several | - | - | -
Ammonium transport out via K+ antiport (periplasm) | Potassium [cytosol] + Ammonium [periplasm] -> Ammonium [cytosol] + Potassium [periplasm] | several | - | WP_063771491.1 | -
Glutathione export via ABC system (cytoplasm to periplasm) | ATP [cytosol] + Reduced glutathione [cytosol] + H2O [cytosol] -> ADP [cytosol] + H+ [cytosol] + Phosphate [cytosol] + Reduced glutathione [periplasm] | several | - | WP_081982307.1 | -
Reduced glutathione via ABC system (periplasm) | ATP [cytosol] + H2O [cytosol] + Reduced glutathione [periplasm] -> ADP [cytosol] + Reduced glutathione [cytosol] + H+ [cytosol] + Phosphate [cytosol] | several | - | (WP_034086837.1 and WP_034087613.1 and WP_034090059.1 and WP_042437195.1) or (WP_034086837.1 and WP_034088134.1 and WP_034090059.1 and WP_042437195.1) or (WP_034086837.1 and WP_034090059.1 and WP_042437195.1 and WP_081983126.1) | -
L-lysine transport via ABC system (periplasm) | ATP [cytosol] + H2O [cytosol] + L-Lysine [periplasm] -> ADP [cytosol] + H+ [cytosol] + L-Lysine [cytosol] + Phosphate [cytosol] | several | 3.6.3.21 | WP_034091556.1 and WP_042438012.1 | -
L-lysine transport out via proton antiport (cytoplasm to periplasm) | L-Lysine [cytosol] + H+ [periplasm] -> H+ [cytosol] + L-Lysine [periplasm] | several | - | WP_034091103.1 | -
Melibiose transport in via symport (periplasm) | H+ [periplasm] + Melibiose [periplasm] -> H+ [cytosol] + Melibiose [cytosol] | several | - | - | -
Melibiose transport in via antiport (periplasm) | Melibiose [cytosol] + H+ [periplasm] -> H+ [cytosol] + Melibiose [periplasm] | several | - | WP_042439729.1 | -

Genes: WP_034087459.1, WP_034087244.1, WP_034090296.1, WP_034088477.1, WP_034089702.1, WP_034086837.1, WP_034088134.1, WP_034088658.1, WP_034088659.1, WP_063771439.1, WP_034087612.1, WP_034088655.1, WP_034090060.1, WP_042439433.1, WP_081982981.1, WP_042439729.1, WP_034091556.1, WP_042438012.1, WP_081983080.1, WP_034089169.1, WP_034087779.1, WP_034087780.1, WP_034087781.1, WP_034090561.1, WP_042439761.1, WP_081982716.1, WP_034090562.1, WP_034091254.1, WP_081982542.1, WP_034088498.1, WP_042437213.1, WP_081983279.1, WP_034091559.1, WP_081982045.1, WP_081982583.1, WP_042436906.1, WP_081982294.1, WP_081982226.1, WP_034087393.1, WP_034090571.1, WP_034091044.1, WP_081982315.1, WP_042436434.1, WP_034089960.1, WP_034086755.1, WP_042439718.1, WP_034090288.1, WP_081982041.1, WP_042437103.1, WP_042439621.1, WP_081982307.1, WP_034087613.1, WP_034090059.1, WP_042437195.1, WP_081983126.1, WP_042440714.1, WP_042436935.1, WP_081983023.1, WP_081983158.1, WP_034091103.1, WP_063771491.1, WP_034087328.1, WP_034088177.1, WP_034089606.1, WP_034088547.1, WP_034089404.1, WP_052069587.1, WP_081982490.1, WP_034089403.1, WP_034089378.1, WP_034091601.1, WP_034086907.1, WP_042440090.1, WP_042440092.1, WP_081982044.1, WP_034087599.1, WP_081983348.1, WP_081982356.1, WP_081982663.1, WP_081982665.1, WP_034087199.1